A KEGG organism pathway
Organism: Ceratitis capitata (Mediterranean fruit fly) (Eukaryotes > Animals > Insects > Diptera)
Genes are placed on KEGG's reference pathway by orthology. The organism may not use every step.
Only part of this genome's gene assignments is listed here.

[Reactions]
* (Glc)3 (GlcNAc)2 (Man)9 (PP-Dol)1 + Protein asparagine => Dolichyl diphosphate + (Glc)3 (GlcNAc)2 (Man)9 (Asn)1. Protein asparagine + G00008 <=> Dolichyl diphosphate + G00009 (R05976, EC 2.4.99.18). Catalysed by dolichyl-diphosphooligosaccharide---protein glycosyltransferase subunit 4: 101452199; dolichyl-diphosphooligosaccharide---protein glycosyltransferase: Stt3A (101457829), Stt3B (101462200); dolichyl-diphosphooligosaccharide---protein glycosyltransferase subunit 1 (ribophorin I): 101457170; dolichyl-diphosphooligosaccharide---protein glycosyltransferase subunit 2 (ribophorin II): OstDelta (101456968); dolichyl-diphosphooligosaccharide---protein glycosyltransferase subunit DAD1/OST2: Dad1 (101455410); dolichyl-diphosphooligosaccharide---protein glycosyltransferase subunit DDOST/WBP1: Ost48 (101458778); dolichyl-diphosphooligosaccharide---protein glycosyltransferase subunit MAGT1/TUSC3: Ostgamma (101462285); oligosaccharyltransferase complex subunit OSTC: 101459227; transmembrane protein 258: kud (101458013); dolichyl-diphosphooligosaccharide--protein glycosyltransferase subunit KCP2: 101462780.
* (GlcNAc)2 (Man)9 (Asn)1 => (GlcNAc)2 (Man)8 (Asn)1. H2O + G00011 <=> D-Mannose + G10694 (R06722, EC 3.2.1.209). Catalysed by endoplasmic reticulum Man9GlcNAc2 1,2-alpha-mannosidase: alpha-Man-Ib (101453662).
* (GlcNAc)2 (Man)8 (Asn)1 => (GlcNAc)2 (Man)5 (Asn)1. G10694 + 3 H2O <=> G00012 + 3 D-Mannose (R12479, EC 3.2.1.113). Catalysed by mannosyl-oligosaccharide alpha-1,2-mannosidase: 101450907.
* (GlcNAc)2 (Man)5 (Asn)1 => (GlcNAc)3 (Man)5 (Asn)1. UDP-N-acetyl-D-glucosamine + G00012 <=> UDP + G00013 (R05983, EC 2.4.1.101). Catalysed by alpha-1,3-mannosyl-glycoprotein beta-1,2-N-acetylglucosaminyltransferase: 101457557.
* (GlcNAc)3 (Man)5 (Asn)1 => (GlcNAc)3 (Man)3 (Asn)1. G00013 + 2 H2O <=> G00014 + 2 alpha-D-Mannose (R05984, EC 3.2.1.114). Catalysed by alpha-mannosidase II: alpha-Man-IIa (101462695).
* (GlcNAc)3 (Man)3 (Asn)1 => (GlcNAc)4 (Man)3 (Asn)1. UDP-N-acetyl-D-glucosamine + G00014 <=> UDP + G00015 (R05985, EC 2.4.1.143). Catalysed by alpha-1,6-mannosyl-glycoprotein beta-1,2-N-acetylglucosaminyltransferase: Mgat2 (101457041).
* (GlcNAc)4 (Man)3 (Asn)1 => Core fucose. GDP-L-fucose + G00015 <=> GDP + Core fucose (R05988, EC 2.4.1.68). Catalysed by glycoprotein 6-alpha-L-fucosyltransferase: FucT6 (101460799).
* (GlcNAc)4 (Man)3 (Xyl)1 (Asn)1 => (GlcNAc)4 (LFuc)1 (Man)3 (Xyl)1 (Asn)1. GDP-L-fucose + G00179 <=> GDP + G13056 (R09318, EC 2.4.1.214). Catalysed by glycoprotein 3-alpha-L-fucosyltransferase: FucTA (101458318), 101459389.
* (GlcNAc)3 (Man)3 (Asn)1 => (GlcNAc)3 (LFuc)1 (Man)3 (Asn)1. GDP-L-fucose + G00014 <=> GDP + G10770 (R09319, EC 2.4.1.68). Catalysed by glycoprotein 6-alpha-L-fucosyltransferase: FucT6.
* (Gal)1 (GlcNAc)3 (LFuc)1 (Man)3 (Asn)1 => (Gal)1 (GlcNAc)2 (LFuc)1 (Man)3 (Asn)1. G13057 + H2O <=> N-Acetyl-D-glucosamine + G13058 (R09323, EC 3.2.1.52). Catalysed by hexosaminidase: 101461894.
* (GlcNAc)3 (LFuc)1 (Man)3 (Asn)1 => (GlcNAc)3 (LFuc)2 (Man)3. GDP-L-fucose + G10770 <=> GDP + G05477 (R11318, EC 2.4.1.214). Catalysed by glycoprotein 3-alpha-L-fucosyltransferase: FucTA, 101459389.
* (GlcNAc)3 (LFuc)2 (Man)3 => (GlcNAc)2 (LFuc)2 (Man)3 (Asn)1. G05477 + H2O <=> G10920 + N-Acetyl-D-glucosamine (R11317, EC 3.2.1.52). Catalysed by beta-hexosaminidase Fdl: 101449275.
* UDP-N-acetyl-D-glucosamine + N-Acetyl-D-glucosaminyldiphosphodolichol <=> UDP + N,N'-Chitobiosyldiphosphodolichol (R05970, EC 2.4.1.141). Catalysed by beta-1,4-N-acetylglucosaminyltransferase: Alg14 (101455973).
* GDP-D-mannose + N,N'-Chitobiosyldiphosphodolichol <=> GDP + G00003 (R05972, EC 2.4.1.142). Catalysed by beta-1,4-mannosyltransferase: Alg1 (101458669).
* GDP-D-mannose + G00003 <=> GDP + G00004 (R05973, EC 2.4.1.132). Catalysed by alpha-1,3/alpha-1,6-mannosyltransferase: Alg2 (101456029).
* UDP-N-acetyl-D-glucosamine + G00015 <=> UDP + G00020 (R05987, EC 2.4.1.145). Catalysed by alpha-1,3-mannosylglycoprotein beta-1,4-N-acetylglucosaminyltransferase A/B: Mgat4a (101455933).
* G00005 + GDP-D-mannose <=> G10526 + GDP (R06127, EC 2.4.1.131). Catalysed by alpha-1,2-mannosyltransferase: Alg11 (101460428).
* G10526 + GDP-D-mannose <=> G00006 + GDP (R06128, EC 2.4.1.131). Catalysed by alpha-1,2-mannosyltransferase: Alg11.
* GDP-D-mannose + G00004 <=> GDP + G00005 (R06238, EC 2.4.1.257). Catalysed by alpha-1,3/alpha-1,6-mannosyltransferase: Alg2.
* Dolichyl phosphate D-mannose + G00006 <=> Dolichyl phosphate + G10595 (R06258, EC 2.4.1.258). Catalysed by alpha-1,3-mannosyltransferase: Alg3 (101451105).
* Dolichyl phosphate D-mannose + G10596 <=> Dolichyl phosphate + G10597 (R06260, EC 2.4.1.260). Catalysed by alpha-1,6-mannosyltransferase: Alg12 (101449681).
* Dolichyl phosphate D-mannose + G10597 <=> Dolichyl phosphate + G00007 (R06261, EC 2.4.1.261). Catalysed by alpha-1,2-mannosyltransferase: Alg9 (101453211).

[Interactions and regulation (reference wiring, genes placed by orthology)]
* alpha-Man-Ib is linked to 101450907 [MAN1A_C] (relation type not given).
* 101450907 [MAN1A_C] is linked to 101457557 [MGAT1] (relation type not given).
* 101457557 [MGAT1] is linked to alpha-Man-IIa (relation type not given).
* alpha-Man-IIa is linked to Mgat2 (relation type not given).
* FucTA/101459389 [glycoprotein 3-alpha-L-fucosyltransferase] is linked to Hexo2 group (Hexo2, 101448391 [HEXA_B], 101451373 [HEXA_B], 101453932 [HEXA_B]) (relation type not given).

[Other genes on the map]
* 101448391: chitooligosaccharidolytic beta-N-acetylglucosaminidase [K12373; EC 3.2.1.52]
* 101451373: chitooligosaccharidolytic beta-N-acetylglucosaminidase [K12373; EC 3.2.1.52]
* Hexo2 (101451962): chitooligosaccharidolytic beta-N-acetylglucosaminidase [K12373; EC 3.2.1.52]
* 101453932: beta-hexosaminidase subunit beta [K12373; EC 3.2.1.52]

This pathway is Various types of N-glycan biosynthesis - Ceratitis capitata (Mediterranean fruit fly).
KEGG pathway ccat00513
Class: Metabolism > Glycan biosynthesis and metabolism

[Modules complete in this genome]
* N-glycosylation by oligosaccharyltransferase (M00072)
